One subsystem of EMBL GEMs Simplicispira psychrophila DSM 11588, a genome-scale metabolic model of Simplicispira psychrophila DSM 11588: 12 reactions and 13 genes.
The model file names no subsystems; reactions are grouped by the subsystem or pathway that their identifiers have in BiGG, VMH, KEGG or MetaCyc, so a group may be only a fragment of its pathway.

1. 6-phosphogluconate dehydratase, EC 4.2.1.12
   6-Phospho-D-gluconate => 2-Dehydro-3-deoxy-D-gluconate 6-phosphate + H2O  (cytosol)
   Genes: WP_027995128.1

2. 2-dehydro-3-deoxy-phosphogluconate aldolase, EC 4.1.2.55
   2-Dehydro-3-deoxy-D-gluconate 6-phosphate => Glyceraldehyde 3-phosphate + Pyruvate  (cytosol)
   Genes: WP_027995127.1

3. Transaldolase, EC 2.2.1.2
   Glyceraldehyde 3-phosphate + Sedoheptulose 7-phosphate <=> D-Erythrose 4-phosphate + D-Fructose 6-phosphate  (cytosol)
   Genes: WP_027994396.1 or WP_027996189.1

4. Sedoheptulose 1,7-bisphosphate D-glyceraldehyde-3-phosphate-lyase, EC 4.1.2.13
   Sedoheptulose 1,7-bisphosphate <=> Dihydroxyacetone phosphate + D-Erythrose 4-phosphate  (cytosol)
   Genes: WP_027994783.1

5. Transketolase, EC 2.2.1.1
   D-Erythrose 4-phosphate + D-Xylulose 5-phosphate <=> D-Fructose 6-phosphate + Glyceraldehyde 3-phosphate  (cytosol)
   Genes: WP_027994617.1 or WP_037472830.1

6. Transketolase, EC 2.2.1.1
   Alpha-D-Ribose 5-phosphate + D-Xylulose 5-phosphate <=> Glyceraldehyde 3-phosphate + Sedoheptulose 7-phosphate  (cytosol)
   Genes: WP_027994617.1 or WP_037472830.1

7. Glucose 6-phosphate dehydrogenase, EC 1.1.1.49
   D-Glucose 6-phosphate + NADP+ <=> 6-phospho-D-glucono-1,5-lactone + H+ + NADPH  (cytosol)
   Genes: WP_027994397.1 or WP_037472824.1

8. Glucose 6 phosphate isomerase, EC 5.3.1.9
   D-Glucose 6-phosphate <=> Beta D glucose 6 phosphate  (cytosol)
   Genes: WP_051602964.1

9. Beta-D-Glucose-6-phosphate NADP+ 1-oxoreductase, EC 1.1.1.49
   NADP+ + Beta D glucose 6 phosphate => 6-phospho-D-glucono-1,5-lactone + H+ + NADPH  (cytosol)
   Genes: WP_027994397.1

10. Phosphogluconate dehydrogenase, EC 1.1.1.44
   6-Phospho-D-gluconate + NADP+ => CO2 + NADPH + D-Ribulose 5-phosphate  (cytosol)
   Genes: WP_027996187.1

11. Ribulose 5-phosphate 3-epimerase, EC 5.1.3.1
   D-Ribulose 5-phosphate <=> D-Xylulose 5-phosphate  (cytosol)
   Genes: WP_027994499.1

12. Ribose-5-phosphate isomerase, EC 5.3.1.6
   Alpha-D-Ribose 5-phosphate <=> D-Ribulose 5-phosphate  (cytosol)
   Genes: WP_027995073.1

Subsystem: Pentose phosphate pathway